# Carbon fixation in photosynthetic organisms - Gymnodinialimonas ceratoperidinii
KEGG pathway gce00710
Organism: Gymnodinialimonas ceratoperidinii (Prokaryotes > Bacteria > Alphaproteobacteria > Gymnodinialimonas)
Genes are placed on KEGG's reference pathway by orthology. The organism may not use every step.
Class: Metabolism > Energy metabolism

[CAM (Crassulacean acid metabolism), light (module M00169, complete in this genome)]
1) (S)-Malate <=> Pyruvate + CO2. (S)-Malate + NADP+ <=> Pyruvate + CO2 + NADPH + H+ (R00216, EC 1.1.1.40). Catalysed by malate dehydrogenase (oxaloacetate-decarboxylating)(NADP+): KYE46_01750, KYE46_07460.
2) Pyruvate => Phosphoenolpyruvate. ATP + Pyruvate + Orthophosphate <=> AMP + Phosphoenolpyruvate + Diphosphate (R00206, EC 2.7.9.1). Catalysed by pyruvate, orthophosphate dikinase: KYE46_08785.

[Reductive pentose phosphate cycle (Calvin cycle) (module M00165, partly present)]
1) CO2 + D-Ribulose 1,5-bisphosphate => 3-Phospho-D-glycerate. Reaction R00024. No gene is listed for this step.
2) 3-Phospho-D-glycerate => 3-Phospho-D-glyceroyl phosphate. ATP + 3-Phospho-D-glycerate <=> ADP + 3-Phospho-D-glyceroyl phosphate (R01512, EC 2.7.2.3). Catalysed by phosphoglycerate kinase: KYE46_12965.
3) 3-Phospho-D-glyceroyl phosphate => D-Glyceraldehyde 3-phosphate. D-Glyceraldehyde 3-phosphate + Orthophosphate + NAD+ <=> 3-Phospho-D-glyceroyl phosphate + NADH + H+ (R01061, EC 1.2.1.12). Catalysed by glyceraldehyde 3-phosphate dehydrogenase (phosphorylating): KYE46_03975, gap (KYE46_12945), gap (KYE46_12960).
4) D-Glyceraldehyde 3-phosphate <=> Glycerone phosphate (R01015, EC 5.3.1.1). Catalysed by triosephosphate isomerase (TIM): tpiA (KYE46_11340).
5) D-Glyceraldehyde 3-phosphate + Glycerone phosphate => D-Fructose 1,6-bisphosphate. D-Fructose 1,6-bisphosphate <=> Glycerone phosphate + D-Glyceraldehyde 3-phosphate (R01068, EC 4.1.2.13). Catalysed by fructose-bisphosphate aldolase, class I: KYE46_12970.
6) D-Fructose 1,6-bisphosphate => D-Fructose 6-phosphate. D-Fructose 1,6-bisphosphate + H2O <=> D-Fructose 6-phosphate + Orthophosphate (R00762, EC 3.1.3.11). Catalysed by fructose-1,6-bisphosphatase II / sedoheptulose-1,7-bisphosphatase: glpX (KYE46_07425).
7) D-Fructose 6-phosphate + D-Glyceraldehyde 3-phosphate <=> D-Erythrose 4-phosphate + D-Xylulose 5-phosphate (R01067, EC 2.2.1.1). Catalysed by transketolase: tkt (KYE46_12935).
8) D-Erythrose 4-phosphate + Glycerone phosphate => Sedoheptulose 1,7-bisphosphate. Sedoheptulose 1,7-bisphosphate <=> Glycerone phosphate + D-Erythrose 4-phosphate (R01829, EC 4.1.2.13). Catalysed by fructose-bisphosphate aldolase, class I: KYE46_12970.
9) From the product of step 7: D-Erythrose 4-phosphate + D-Fructose 6-phosphate => Sedoheptulose 7-phosphate + D-Glyceraldehyde 3-phosphate. Sedoheptulose 7-phosphate + D-Glyceraldehyde 3-phosphate <=> D-Erythrose 4-phosphate + D-Fructose 6-phosphate (R08575, EC 2.2.1.2). Catalysed by transaldolase: fsa (KYE46_15340).
10) From the product of step 8: Sedoheptulose 1,7-bisphosphate => Sedoheptulose 7-phosphate. Sedoheptulose 1,7-bisphosphate + H2O <=> Sedoheptulose 7-phosphate + Orthophosphate (R01845, EC 3.1.3.11, 3.1.3.37). Catalysed by fructose-1,6-bisphosphatase II / sedoheptulose-1,7-bisphosphatase: glpX.
11) Sedoheptulose 7-phosphate + D-Glyceraldehyde 3-phosphate <=> D-Ribose 5-phosphate + D-Xylulose 5-phosphate (R01641, EC 2.2.1.1). Catalysed by transketolase: tkt.
12) D-Ribose 5-phosphate <=> D-Ribulose 5-phosphate (R01056, EC 5.3.1.6). Catalysed by ribose 5-phosphate isomerase A: rpiA (KYE46_06760).
13) From the product of step 11: D-Xylulose 5-phosphate => D-Ribulose 5-phosphate. D-Ribulose 5-phosphate <=> D-Xylulose 5-phosphate (R01529, EC 5.1.3.1). Catalysed by ribulose-phosphate 3-epimerase: rpe (KYE46_16550).
14) D-Ribulose 5-phosphate => D-Ribulose 1,5-bisphosphate. Reaction R01523. No gene is listed for this step.

[Further reactions]
- Oxaloacetate => (S)-Malate. (S)-Malate + NAD+ <=> Oxaloacetate + NADH + H+ (R00342, EC 1.1.1.37). Catalysed by malate dehydrogenase: mdh (KYE46_04245).
- Oxaloacetate => Phosphoenolpyruvate. ATP + Oxaloacetate <=> ADP + Phosphoenolpyruvate + CO2 (R00341, EC 4.1.1.49). Catalysed by phosphoenolpyruvate carboxykinase (ATP): KYE46_00100.

[Modules complete in this genome]
- CAM (Crassulacean acid metabolism), light (M00169)
